One subsystem of EMBL GEMs Chlamydophila caviae GPIC, a genome-scale metabolic model of Chlamydophila caviae GPIC: 10 reactions and 1 gene.
The model file names no subsystems; reactions are grouped by the subsystem or pathway that their identifiers have in BiGG, VMH, KEGG or MetaCyc, so a group may be only a fragment of its pathway.

1. 3 Hydroxyacyl ACPCoA Transacylase
   (R)-3-Hydroxydecanoyl-[acyl-carrier protein] + CoA <-> Acyl carrier protein + (R)-Hydroxydecanoyl-CoA  (cytosol)

2. 3 Hydroxyacyl ACPCoA Transacylase
   (R)-3-Hydroxydodecanoyl-[acyl-carrier protein] + CoA <-> Acyl carrier protein + (R)-3-Hydroxydodecanoyl-CoA  (cytosol)

3. 3 Hydroxyacyl ACPCoA Transacylase
   (R)-3-Hydroxytetradecanoyl-[acyl-carrier protein] + CoA <-> Acyl carrier protein + (R)-3-hydroxytetradecanoyl-coa  (cytosol)

4. 3 Hydroxyacyl ACPCoA Transacylase
   (R)-3-Hydroxyhexanoyl-[acyl-carrier protein] + CoA <-> Acyl carrier protein + (R)-Hydroxyhexanoyl-CoA  (cytosol)

5. 3 Hydroxyacyl ACPCoA Transacylase
   (R)-3-Hydroxyoctanoyl-[acyl-carrier protein] + CoA <-> Acyl carrier protein + (R)-Hydroxyoctanoyl-CoA  (cytosol)

6. 3R  3 Hydroxyacyl CoANADP oxidoreductase, EC 1.1.1.36
   3-Oxooctanoyl-CoA + H+ + NADPH <-> NADP+ + (R)-Hydroxyoctanoyl-CoA  (cytosol)
   Genes: WP_011006446.1

7. 3R  3 Hydroxyacyl CoANADP oxidoreductase, EC 1.1.1.36
   3-Oxohexanoyl-CoA + H+ + NADPH <-> NADP+ + (R)-Hydroxyhexanoyl-CoA  (cytosol)
   Genes: WP_011006446.1

8. 3R  3 Hydroxyacyl CoANADP oxidoreductase, EC 1.1.1.36
   3-Oxotetradecanoyl-CoA + H+ + NADPH <-> NADP+ + (R)-3-hydroxytetradecanoyl-coa  (cytosol)
   Genes: WP_011006446.1

9. R  Hydroxyacyl CoANADP oxidoreductase
   3-Oxododecanoyl-CoA + H+ + NADPH <-> NADP+ + (R)-3-Hydroxydodecanoyl-CoA  (cytosol)
   Genes: WP_011006446.1

10. 3R  3 Hydroxyacyl CoANADP oxidoreductase, EC 1.1.1.36
   3-Oxodecanoyl-CoA + H+ + NADPH <-> NADP+ + (R)-Hydroxydecanoyl-CoA  (cytosol)
   Genes: WP_011006446.1

Subsystem: PHAs Metabolism